L-leucine biosynthesis in Fusobacterium necrogenes

Class: Amino-acid biosynthesis. Proteins placed by automatic annotation (unreviewed entries).

Sub-pathway: L-leucine from 3-methyl-2-oxobutanoate
Step 4 of 4: branched-chain-amino-acid transaminase (EC 2.6.1.42). Genes: ilvK (NCTC10723_01002, A0A377GX73)
  L-isoleucine + 2-oxoglutarate = (S)-3-methyl-2-oxopentanoate + L-glutamate [RHEA:24801]
  L-leucine + 2-oxoglutarate = 4-methyl-2-oxopentanoate + L-glutamate [RHEA:18321]
  L-valine + 2-oxoglutarate = 3-methyl-2-oxobutanoate + L-glutamate [RHEA:24813]
